Organism: Colletotrichum fioriniae PJ7. Proteins placed by automatic annotation (unreviewed entries).

Other members. Genes: CFIO01_08144 (A0A010R7K9)

Pathway: IMP biosynthesis via salvage pathway (purine metabolism) in Colletotrichum fioriniae PJ7.
